Glycolysis / Gluconeogenesis in Negativibacillus massiliensis Marseille P3213
Subsystem of EMBL GEMs Negativibacillus massiliensis Marseille P3213, a genome-scale metabolic model of Negativibacillus massiliensis Marseille P3213. It holds 18 reactions and 23 genes.
The model file names no subsystems; reactions are grouped by the subsystem or pathway that their identifiers have in BiGG, VMH, KEGG or MetaCyc, so a group may be only a fragment of its pathway.

1. Alcohol dehydrogenase (ethanol, NADP), EC 1.1.1.1, 1.1.1.184, 1.1.1.2
   Ethanol + NADP+ ⇌ Acetaldehyde + H+ + NADPH  (cytosol)
   Genes: BQ5375_RS10740 or WP_076917868.1

2. Enolase, EC 4.2.1.11
   D-Glycerate 2-phosphate ⇌ H2O + Phosphoenolpyruvate  (cytosol)
   Genes: eno

3. Pyruvate kinase, EC 2.7.1.40
   ADP + H+ + Phosphoenolpyruvate → ATP + Pyruvate  (cytosol)
   Genes: pyk

4. L-lactate dehydrogenase, EC 1.1.1.27
   L-Lactate + NAD+ ⇌ H+ + NADH + Pyruvate  (cytosol)

5. Hexokinase (D-glucose:ATP), EC 2.7.1.2
   ATP + D-Glucose → ADP + D-Glucose 6-phosphate + H+  (cytosol)
   Genes: BQ5375_RS08175

6. Glucose-6-phosphate isomerase, EC 5.3.1.9
   D-Glucose 6-phosphate ⇌ D-Fructose 6-phosphate  (cytosol)
   Genes: BQ5375_RS06085

7. Phosphofructokinase, EC 2.7.1.11
   ATP + D-Fructose 6-phosphate → ADP + D-Fructose 1,6-bisphosphate + H+  (cytosol)
   Genes: pfkA or WP_076918184.1

8. Fructose-bisphosphate aldolase, EC 4.1.2.13
   D-Fructose 1,6-bisphosphate ⇌ Dihydroxyacetone phosphate + Glyceraldehyde 3-phosphate  (cytosol)
   Genes: fba

9. Triose-phosphate isomerase, EC 5.3.1.1
   Dihydroxyacetone phosphate ⇌ Glyceraldehyde 3-phosphate  (cytosol)
   Genes: tpiA

10. Glyceraldehyde-3-phosphate dehydrogenase, EC 1.2.1.59
   Glyceraldehyde 3-phosphate + NAD+ + Phosphate ⇌ 3-Phospho-D-glyceroyl phosphate + H+ + NADH  (cytosol)
   Genes: gap

11. Phosphoglycerate kinase, EC 2.7.2.3
   3-Phospho-D-glycerate + ATP ⇌ 3-Phospho-D-glyceroyl phosphate + ADP  (cytosol)
   Genes: BQ5375_RS00615

12. Fructose-bisphosphatase, EC 3.1.3.11
   D-Fructose 1,6-bisphosphate + H2O → D-Fructose 6-phosphate + Phosphate  (cytosol)
   Genes: BQ5375_RS03595

13. Phosphoglycerate mutase, EC 5.4.2.12
   D-Glycerate 2-phosphate ⇌ 3-Phospho-D-glycerate  (cytosol)
   Genes: gpmI or BQ5375_RS02900 or BQ5375_RS06025

14. 1,4-alpha-glucan branching enzyme (glycogen -> bglycogen), EC 2.4.1.18
   Glycogen → Branching glycogen  (cytosol)
   Genes: glgB

15. Glycogen phosphorylase, EC 2.4.1.1
   Branching glycogen + Phosphate → D-Glucose 1-phosphate  (cytosol)
   Genes: BQ5375_RS05860 or BQ5375_RS08015

16. Glucose-1-phosphate adenylyltransferase, EC 2.7.7.27
   ATP + D-Glucose 1-phosphate + H+ → ADPglucose + Diphosphate  (cytosol)
   Genes: BQ5375_RS07245 or WP_076918109.1

17. Glycogen synthase (ADPGlc), EC 2.4.1.21
   ADPglucose → ADP + Glycogen + H+  (cytosol)
   Genes: glgA or BQ5375_RS13610

18. Glycogen phosphorylase
   Glycogen + Phosphate → D-Glucose 1-phosphate  (cytosol)
   Genes: BQ5375_RS05860 or BQ5375_RS08015 or glgB